Pathway: Thiamine metabolism - Thermococcus cleftensis
KEGG pathway thm00730
Organism: Thermococcus cleftensis (Prokaryotes > Archaea > Methanobacteriota > Thermococcus)
Projected from a reference pathway through KEGG orthologs, so not all of it need apply to this organism.
Class: Metabolism > Metabolism of cofactors and vitamins

Thiamine biosynthesis, archaea, AIR (+ NAD+) => TMP/TPP (module M00896, complete in this genome)
Step 1: Glycine + NAD+ => ADP-5-ethyl-4-methylthiazole-2-carboxylate. NAD+ + Glycine + Hydrogen sulfide <=> Nicotinamide + ADP-5-ethyl-4-methylthiazole-2-carboxylate + 3 H2O (R12026, EC 2.4.2.59). Catalysed by sulfide-dependent adenosine diphosphate thiazole synthase: CL1_0036.
Step 2: ADP-5-ethyl-4-methylthiazole-2-carboxylate => 2-(2-Carboxy-4-methylthiazol-5-yl)ethyl phosphate. Reaction R10711. No gene is listed for this step.
Step 3: New starting compound: Aminoimidazole ribotide => 4-Amino-2-methyl-5-(phosphooxymethyl)pyrimidine. Aminoimidazole ribotide + S-Adenosyl-L-methionine <=> 4-Amino-2-methyl-5-(phosphooxymethyl)pyrimidine + 5'-Deoxyadenosine + L-Methionine + Formate + CO (R03472, EC 4.1.99.17). Catalysed by phosphomethylpyrimidine synthase: CL1_0038.
Step 4: 4-Amino-2-methyl-5-(phosphooxymethyl)pyrimidine => 4-Amino-5-hydroxymethyl-2-methylpyrimidine diphosphate. ATP + 4-Amino-2-methyl-5-(phosphooxymethyl)pyrimidine <=> ADP + 4-Amino-5-hydroxymethyl-2-methylpyrimidine diphosphate (R04509, EC 2.7.4.7). Catalysed by hydroxymethylpyrimidine kinase / phosphomethylpyrimidine kinase / thiamine-phosphate diphosphorylase: CL1_0035.
Step 5: 4-Amino-5-hydroxymethyl-2-methylpyrimidine diphosphate + 2-(2-Carboxy-4-methylthiazol-5-yl)ethyl phosphate => Thiamin monophosphate. 4-Amino-5-hydroxymethyl-2-methylpyrimidine diphosphate + 2-(2-Carboxy-4-methylthiazol-5-yl)ethyl phosphate <=> Thiamin monophosphate + Diphosphate + CO2 (R10712, EC 2.5.1.3). Catalysed by hydroxymethylpyrimidine kinase / phosphomethylpyrimidine kinase / thiamine-phosphate diphosphorylase: CL1_0035.
Step 6: Thiamin monophosphate => Thiamin diphosphate. ATP + Thiamin monophosphate <=> ADP + Thiamin diphosphate (R00617, EC 2.7.4.16). Catalysed by thiamine-monophosphate kinase: CL1_0270.

Thiamine salvage pathway, HMP/HET => TMP (module M00899, partly present)
Step 1: 5-(2-Hydroxyethyl)-4-methylthiazole => 4-Methyl-5-(2-phosphooxyethyl)thiazole. Reaction R04448. No gene is listed for this step.
Step 2: New starting compound: 4-Amino-5-hydroxymethyl-2-methylpyrimidine => 4-Amino-2-methyl-5-(phosphooxymethyl)pyrimidine. ATP + 4-Amino-5-hydroxymethyl-2-methylpyrimidine <=> ADP + 4-Amino-2-methyl-5-(phosphooxymethyl)pyrimidine (R03471, EC 2.7.1.49). Catalysed by hydroxymethylpyrimidine kinase / phosphomethylpyrimidine kinase / thiamine-phosphate diphosphorylase: CL1_0035.
Step 3: 4-Amino-2-methyl-5-(phosphooxymethyl)pyrimidine => 4-Amino-5-hydroxymethyl-2-methylpyrimidine diphosphate. Reaction R04509 (CL1_0035), as in step 4 of module M00896.
Step 4: 4-Amino-5-hydroxymethyl-2-methylpyrimidine diphosphate + 4-Methyl-5-(2-phosphooxyethyl)thiazole => Thiamin monophosphate. 4-Amino-5-hydroxymethyl-2-methylpyrimidine diphosphate + 4-Methyl-5-(2-phosphooxyethyl)thiazole <=> Diphosphate + Thiamin monophosphate (R03223, EC 2.5.1.3). Catalysed by hydroxymethylpyrimidine kinase / phosphomethylpyrimidine kinase / thiamine-phosphate diphosphorylase: CL1_0035.

Further reactions
  Adenylyl-[sulfur-carrier protein] => Thiocarboxy-[sulfur-carrier protein]. [Enzyme]-S-sulfanylcysteine + Adenylyl-[sulfur-carrier protein] + Reduced acceptor <=> AMP + Thiocarboxy-[sulfur-carrier protein] + [Enzyme]-cysteine + Acceptor (R07461, EC 2.8.1.4). Catalysed by tRNA uracil 4-sulfurtransferase: CL1_1661, CL1_1663.
  Thiamin diphosphate => Thiamin monophosphate. Thiamin diphosphate + H2O <=> Thiamin monophosphate + Orthophosphate (R00615, EC 3.6.1.15). Catalysed by nucleoside-triphosphatase: CL1_1773.
  Thiamin diphosphate => Thiamin triphosphate. Thiamin diphosphate + ADP <=> Thiamin triphosphate + AMP (R11319, EC 2.7.4.3). Catalysed by adenylate kinase: CL1_0540, CL1_0603, CL1_1899.

Modules complete in this genome
  Thiamine biosynthesis, archaea, AIR (+ NAD+) => TMP/TPP (M00896)
